Organism: Magnolia biondii
Source: MapMan bin assignment (PLAZA 5.0)

Genes assigned to this bin (9):
MBI01_g39983_MAGBIO, MBI04_g29970_MAGBIO, MBI04_g43861_MAGBIO, MBI08_g05370_MAGBIO, MBI12_g26531_MAGBIO, MBI12_g31227_MAGBIO, MBI12_g33358_MAGBIO, MBI16_g31215_MAGBIO, MBI18_g33848_MAGBIO

MapMan bin: Solute transport > carrier-mediated transport > TOC superfamily > transport protein (TSUP)
Identifier: 24.2.6.2
Parent bin: Solute transport > carrier-mediated transport > TOC superfamily
